Pathway: Fatty acid degradation - Acinetobacter haemolyticus
KEGG pathway ahl00071
Organism: Acinetobacter haemolyticus (Prokaryotes > Bacteria > other Gammaproteobacteria > Acinetobacter)
Genes are placed on KEGG's reference pathway by orthology. The organism may not use every step.
Class: Metabolism > Lipid metabolism

[beta-Oxidation (module M00087, complete in this genome)]
Step 1: Palmitoyl-CoA => trans-Hexadec-2-enoyl-CoA. Palmitoyl-CoA + FAD <=> trans-Hexadec-2-enoyl-CoA + FADH2 (R01279, EC 1.3.8.7, 1.3.8.8, 1.3.99.-). Catalysed by acyl-CoA dehydrogenase: AHTJS_02635, AHTJS_07470, AHTJS_16800; long-chain-acyl-CoA dehydrogenase: AHTJS_02210, AHTJS_09205; acyl-CoA dehydrogenase: AHTJS_11720.
Step 2: trans-Hexadec-2-enoyl-CoA <=> (S)-3-Hydroxyhexadecanoyl-CoA. (S)-3-Hydroxyhexadecanoyl-CoA <=> trans-Hexadec-2-enoyl-CoA + H2O (R04738, EC 4.2.1.17). Catalysed by enoyl-CoA hydratase: AHTJS_16230; 3-hydroxyacyl-CoA dehydrogenase / enoyl-CoA hydratase / 3-hydroxybutyryl-CoA epimerase: AHTJS_03190; 3-hydroxyacyl-CoA dehydrogenase / enoyl-CoA hydratase / 3-hydroxybutyryl-CoA epimerase / enoyl-CoA isomerase: AHTJS_14950.
Step 3: (S)-3-Hydroxyhexadecanoyl-CoA <=> 3-Oxopalmitoyl-CoA. (S)-3-Hydroxyhexadecanoyl-CoA + NAD+ <=> 3-Oxopalmitoyl-CoA + NADH + H+ (R04737, EC 1.1.1.35). Catalysed by 3-hydroxyacyl-CoA dehydrogenase / enoyl-CoA hydratase / 3-hydroxybutyryl-CoA epimerase: AHTJS_03190; 3-hydroxyacyl-CoA dehydrogenase / enoyl-CoA hydratase / 3-hydroxybutyryl-CoA epimerase / enoyl-CoA isomerase: AHTJS_14950.
Step 4: 3-Oxopalmitoyl-CoA <=> Tetradecanoyl-CoA + Acetyl-CoA. Tetradecanoyl-CoA + Acetyl-CoA <=> CoA + 3-Oxopalmitoyl-CoA (R03991, EC 2.3.1.16). Catalysed by acetyl-CoA acyltransferase: fadA (AHTJS_14955).
Step 5: Tetradecanoyl-CoA => trans-Tetradec-2-enoyl-CoA. Tetradecanoyl-CoA + FAD <=> trans-Tetradec-2-enoyl-CoA + FADH2 (R03990, EC 1.3.8.7, 1.3.8.8, 1.3.99.-). Catalysed by acyl-CoA dehydrogenase: AHTJS_02635, AHTJS_07470, AHTJS_16800; long-chain-acyl-CoA dehydrogenase: AHTJS_02210, AHTJS_09205; acyl-CoA dehydrogenase: AHTJS_11720.
Step 6: trans-Tetradec-2-enoyl-CoA <=> (S)-3-Hydroxytetradecanoyl-CoA. (S)-3-Hydroxytetradecanoyl-CoA <=> trans-Tetradec-2-enoyl-CoA + H2O (R04740, EC 4.2.1.17). Catalysed by enoyl-CoA hydratase: AHTJS_16230; 3-hydroxyacyl-CoA dehydrogenase / enoyl-CoA hydratase / 3-hydroxybutyryl-CoA epimerase: AHTJS_03190; 3-hydroxyacyl-CoA dehydrogenase / enoyl-CoA hydratase / 3-hydroxybutyryl-CoA epimerase / enoyl-CoA isomerase: AHTJS_14950.
Step 7: (S)-3-Hydroxytetradecanoyl-CoA <=> 3-Oxotetradecanoyl-CoA. (S)-3-Hydroxytetradecanoyl-CoA + NAD+ <=> 3-Oxotetradecanoyl-CoA + NADH (R04739, EC 1.1.1.35). Catalysed by 3-hydroxyacyl-CoA dehydrogenase / enoyl-CoA hydratase / 3-hydroxybutyryl-CoA epimerase: AHTJS_03190; 3-hydroxyacyl-CoA dehydrogenase / enoyl-CoA hydratase / 3-hydroxybutyryl-CoA epimerase / enoyl-CoA isomerase: AHTJS_14950.
Step 8: 3-Oxotetradecanoyl-CoA <=> Lauroyl-CoA + Acetyl-CoA. Lauroyl-CoA + Acetyl-CoA <=> CoA + 3-Oxotetradecanoyl-CoA (R03858, EC 2.3.1.16). Catalysed by acetyl-CoA acyltransferase: fadA.
Step 9: Lauroyl-CoA => 2-trans-Dodecenoyl-CoA. Lauroyl-CoA + FAD <=> 2-trans-Dodecenoyl-CoA + FADH2 (R03857, EC 1.3.8.7, 1.3.8.8, 1.3.99.-). Catalysed by acyl-CoA dehydrogenase: AHTJS_02635, AHTJS_07470, AHTJS_16800; long-chain-acyl-CoA dehydrogenase: AHTJS_02210, AHTJS_09205; acyl-CoA dehydrogenase: AHTJS_11720.
Step 10: 2-trans-Dodecenoyl-CoA <=> (S)-3-Hydroxydodecanoyl-CoA. (S)-3-Hydroxydodecanoyl-CoA <=> 2-trans-Dodecenoyl-CoA + H2O (R04170, EC 4.2.1.17). Catalysed by enoyl-CoA hydratase: AHTJS_16230; 3-hydroxyacyl-CoA dehydrogenase / enoyl-CoA hydratase / 3-hydroxybutyryl-CoA epimerase: AHTJS_03190; 3-hydroxyacyl-CoA dehydrogenase / enoyl-CoA hydratase / 3-hydroxybutyryl-CoA epimerase / enoyl-CoA isomerase: AHTJS_14950.
Step 11: (S)-3-Hydroxydodecanoyl-CoA <=> 3-Oxododecanoyl-CoA. (S)-3-Hydroxydodecanoyl-CoA + NAD+ <=> 3-Oxododecanoyl-CoA + NADH + H+ (R04741, EC 1.1.1.35). Catalysed by 3-hydroxyacyl-CoA dehydrogenase / enoyl-CoA hydratase / 3-hydroxybutyryl-CoA epimerase: AHTJS_03190; 3-hydroxyacyl-CoA dehydrogenase / enoyl-CoA hydratase / 3-hydroxybutyryl-CoA epimerase / enoyl-CoA isomerase: AHTJS_14950.
Step 12: 3-Oxododecanoyl-CoA <=> Decanoyl-CoA + Acetyl-CoA. Decanoyl-CoA + Acetyl-CoA <=> CoA + 3-Oxododecanoyl-CoA (R04742, EC 2.3.1.16). Catalysed by acetyl-CoA acyltransferase: fadA.
Step 13: Decanoyl-CoA => trans-Dec-2-enoyl-CoA. Decanoyl-CoA + FAD <=> trans-Dec-2-enoyl-CoA + FADH2 (R04754, EC 1.3.8.7, 1.3.8.8, 1.3.99.-). Catalysed by acyl-CoA dehydrogenase: AHTJS_02635, AHTJS_07470, AHTJS_16800; long-chain-acyl-CoA dehydrogenase: AHTJS_02210, AHTJS_09205; acyl-CoA dehydrogenase: AHTJS_11720.
Step 14: trans-Dec-2-enoyl-CoA <=> (S)-Hydroxydecanoyl-CoA. (S)-Hydroxydecanoyl-CoA <=> trans-Dec-2-enoyl-CoA + H2O (R04744, EC 4.2.1.17). Catalysed by enoyl-CoA hydratase: AHTJS_16230; 3-hydroxyacyl-CoA dehydrogenase / enoyl-CoA hydratase / 3-hydroxybutyryl-CoA epimerase: AHTJS_03190; 3-hydroxyacyl-CoA dehydrogenase / enoyl-CoA hydratase / 3-hydroxybutyryl-CoA epimerase / enoyl-CoA isomerase: AHTJS_14950.
Step 15: (S)-Hydroxydecanoyl-CoA <=> 3-Oxodecanoyl-CoA. Reaction R04743. No gene is listed for this step.
Step 16: 3-Oxodecanoyl-CoA <=> Octanoyl-CoA + Acetyl-CoA. Octanoyl-CoA + Acetyl-CoA <=> CoA + 3-Oxodecanoyl-CoA (R03778, EC 2.3.1.16). Catalysed by acetyl-CoA acyltransferase: fadA.
Step 17: Octanoyl-CoA => trans-Oct-2-enoyl-CoA. Octanoyl-CoA + FAD <=> trans-Oct-2-enoyl-CoA + FADH2 (R03777, EC 1.3.8.7, 1.3.8.8, 1.3.99.-). Catalysed by acyl-CoA dehydrogenase: AHTJS_02635, AHTJS_07470, AHTJS_16800; long-chain-acyl-CoA dehydrogenase: AHTJS_02210, AHTJS_09205; acyl-CoA dehydrogenase: AHTJS_11720.
Step 18: trans-Oct-2-enoyl-CoA <=> (S)-3-Hydroxyoctanoyl-CoA. (S)-3-Hydroxyoctanoyl-CoA <=> trans-Oct-2-enoyl-CoA + H2O (R04746, EC 4.2.1.17). Catalysed by enoyl-CoA hydratase: AHTJS_16230; 3-hydroxyacyl-CoA dehydrogenase / enoyl-CoA hydratase / 3-hydroxybutyryl-CoA epimerase: AHTJS_03190; 3-hydroxyacyl-CoA dehydrogenase / enoyl-CoA hydratase / 3-hydroxybutyryl-CoA epimerase / enoyl-CoA isomerase: AHTJS_14950.
Step 19: (S)-3-Hydroxyoctanoyl-CoA <=> 3-Oxooctanoyl-CoA. (S)-3-Hydroxyoctanoyl-CoA + NAD+ <=> 3-Oxooctanoyl-CoA + NADH + H+ (R04745, EC 1.1.1.35). Catalysed by 3-hydroxyacyl-CoA dehydrogenase / enoyl-CoA hydratase / 3-hydroxybutyryl-CoA epimerase: AHTJS_03190; 3-hydroxyacyl-CoA dehydrogenase / enoyl-CoA hydratase / 3-hydroxybutyryl-CoA epimerase / enoyl-CoA isomerase: AHTJS_14950.
Step 20: 3-Oxooctanoyl-CoA <=> Hexanoyl-CoA + Acetyl-CoA. Hexanoyl-CoA + Acetyl-CoA <=> CoA + 3-Oxooctanoyl-CoA (R04747, EC 2.3.1.16). Catalysed by acetyl-CoA acyltransferase: fadA.
Step 21: Hexanoyl-CoA => trans-Hex-2-enoyl-CoA. Hexanoyl-CoA + FAD <=> trans-Hex-2-enoyl-CoA + FADH2 (R04751, EC 1.3.8.1, 1.3.8.7, 1.3.8.8, 1.3.99.-). Catalysed by butyryl-CoA dehydrogenase: AHTJS_16235; acyl-CoA dehydrogenase: AHTJS_02635, AHTJS_07470, AHTJS_16800; long-chain-acyl-CoA dehydrogenase: AHTJS_02210, AHTJS_09205; acyl-CoA dehydrogenase: AHTJS_11720.
Step 22: trans-Hex-2-enoyl-CoA <=> (S)-Hydroxyhexanoyl-CoA. (S)-Hydroxyhexanoyl-CoA <=> trans-Hex-2-enoyl-CoA + H2O (R04749, EC 4.2.1.17). Catalysed by enoyl-CoA hydratase: AHTJS_16230; 3-hydroxyacyl-CoA dehydrogenase / enoyl-CoA hydratase / 3-hydroxybutyryl-CoA epimerase: AHTJS_03190; 3-hydroxyacyl-CoA dehydrogenase / enoyl-CoA hydratase / 3-hydroxybutyryl-CoA epimerase / enoyl-CoA isomerase: AHTJS_14950.
Step 23: (S)-Hydroxyhexanoyl-CoA <=> 3-Oxohexanoyl-CoA. (S)-Hydroxyhexanoyl-CoA + NAD+ <=> 3-Oxohexanoyl-CoA + NADH + H+ (R04748, EC 1.1.1.35). Catalysed by 3-hydroxyacyl-CoA dehydrogenase / enoyl-CoA hydratase / 3-hydroxybutyryl-CoA epimerase: AHTJS_03190; 3-hydroxyacyl-CoA dehydrogenase / enoyl-CoA hydratase / 3-hydroxybutyryl-CoA epimerase / enoyl-CoA isomerase: AHTJS_14950.
Step 24: 3-Oxohexanoyl-CoA <=> Butanoyl-CoA + Acetyl-CoA. Acetyl-CoA + Butanoyl-CoA <=> CoA + 3-Oxohexanoyl-CoA (R01177, EC 2.3.1.16, 2.3.1.9). Catalysed by acetyl-CoA C-acetyltransferase: AHTJS_03265, AHTJS_07930, AHTJS_06795, AHTJS_03195; acetyl-CoA acyltransferase: fadA.
Step 25: Butanoyl-CoA => Crotonoyl-CoA. Butanoyl-CoA + FAD <=> FADH2 + Crotonoyl-CoA (R01175, EC 1.3.8.1, 1.3.8.7, 1.3.99.-). Catalysed by butyryl-CoA dehydrogenase: AHTJS_16235; acyl-CoA dehydrogenase: AHTJS_02635, AHTJS_07470, AHTJS_16800; acyl-CoA dehydrogenase: AHTJS_11720.
Step 26: Crotonoyl-CoA <=> (S)-3-Hydroxybutanoyl-CoA. (S)-3-Hydroxybutanoyl-CoA <=> Crotonoyl-CoA + H2O (R03026, EC 4.2.1.17). Catalysed by enoyl-CoA hydratase: AHTJS_16230; 3-hydroxyacyl-CoA dehydrogenase / enoyl-CoA hydratase / 3-hydroxybutyryl-CoA epimerase: AHTJS_03190; 3-hydroxyacyl-CoA dehydrogenase / enoyl-CoA hydratase / 3-hydroxybutyryl-CoA epimerase / enoyl-CoA isomerase: AHTJS_14950.
Step 27: (S)-3-Hydroxybutanoyl-CoA <=> Acetoacetyl-CoA. (S)-3-Hydroxybutanoyl-CoA + NAD+ <=> Acetoacetyl-CoA + NADH + H+ (R01975, EC 1.1.1.35). Catalysed by 3-hydroxyacyl-CoA dehydrogenase / enoyl-CoA hydratase / 3-hydroxybutyryl-CoA epimerase: AHTJS_03190; 3-hydroxyacyl-CoA dehydrogenase / enoyl-CoA hydratase / 3-hydroxybutyryl-CoA epimerase / enoyl-CoA isomerase: AHTJS_14950.
Step 28: Acetoacetyl-CoA <=> Acetyl-CoA. 2 Acetyl-CoA <=> CoA + Acetoacetyl-CoA (R00238, EC 2.3.1.16, 2.3.1.9). Catalysed by acetyl-CoA C-acetyltransferase: AHTJS_03265, AHTJS_07930, AHTJS_06795, AHTJS_03195; acetyl-CoA acyltransferase: fadA.

[Further reactions]
Hexadecanoic acid <=> Palmitoyl-CoA. ATP + Hexadecanoic acid + CoA <=> AMP + Palmitoyl-CoA + Diphosphate (R01280, EC 6.2.1.3). Catalysed by long-chain-fatty-acid---CoA ligase: AHTJS_15745.
(S)-3-Hydroxybutanoyl-CoA <=> (R)-3-Hydroxybutanoyl-CoA (R03276, EC 5.1.2.3). Catalysed by 3-hydroxyacyl-CoA dehydrogenase / enoyl-CoA hydratase / 3-hydroxybutyryl-CoA epimerase: AHTJS_03190; 3-hydroxyacyl-CoA dehydrogenase / enoyl-CoA hydratase / 3-hydroxybutyryl-CoA epimerase / enoyl-CoA isomerase: AHTJS_14950.
cis,cis-3,6-Dodecadienoyl-CoA <=> trans,cis-Lauro-2,6-dienoyl-CoA (R04756, EC 5.3.3.8). Catalysed by 3-hydroxyacyl-CoA dehydrogenase / enoyl-CoA hydratase / 3-hydroxybutyryl-CoA epimerase / enoyl-CoA isomerase: AHTJS_14950.
Primary alcohol <=> Aldehyde. Primary alcohol + NAD+ <=> Aldehyde + NADH + H+ (R00623, EC 1.1.1.1). Catalysed by alcohol dehydrogenase: AHTJS_07150, AHTJS_03930; S-(hydroxymethyl)glutathione dehydrogenase / alcohol dehydrogenase: AHTJS_13725; alcohol dehydrogenase: AHTJS_11725.
Fatty acid => omega-Hydroxy fatty acid. Fatty acid + Oxygen + 2 Reduced rubredoxin + 2 H+ <=> omega-Hydroxy fatty acid + 2 Oxidized rubredoxin + H2O (R01347, EC 1.14.15.3). Catalysed by alkane 1-monooxygenase: AHTJS_07460, AHTJS_09615.
Oxidized rubredoxin => Reduced rubredoxin. 2 Reduced rubredoxin + NAD+ + H+ <=> 2 Oxidized rubredoxin + NADH (R02000, EC 1.18.1.1, 1.18.1.3). Catalysed by 3-phenylpropionate/trans-cinnamate dioxygenase ferredoxin reductase component: AHTJS_05730, AHTJS_05485; rubredoxin---NAD+ reductase: AHTJS_05070.
Reduced rubredoxin + Alkane => Primary alcohol + Oxidized rubredoxin. Alkane + 2 Reduced rubredoxin + Oxygen + 2 H+ <=> 2 Oxidized rubredoxin + Primary alcohol + H2O (R02281, EC 1.14.15.3). Catalysed by alkane 1-monooxygenase: AHTJS_07460, AHTJS_09615.

[Compounds on the reference map, across all species]
CoA; Acetyl-CoA; Aldehyde; Butanoyl-CoA; Palmitoyl-CoA; Fatty acid; Primary alcohol; Acyl-carrier protein; Hexadecanoic acid; Acetoacetyl-CoA; Reduced rubredoxin; Oxidized rubredoxin; Glutarate; Hexadecanal; Glutaryl-CoA; Long-chain fatty acid; 1-Hexadecanol; Crotonoyl-CoA; (S)-3-Hydroxybutanoyl-CoA; Alkane; Lauroyl-CoA; Octanoyl-CoA; Tetradecanoyl-CoA; L-Palmitoylcarnitine; 2-trans-Dodecenoyl-CoA; omega-Hydroxy fatty acid; (R)-3-Hydroxybutanoyl-CoA; alpha-Hydroxy fatty acid; (S)-3-Hydroxyhexadecanoyl-CoA; 3-Oxopalmitoyl-CoA; (S)-3-Hydroxytetradecanoyl-CoA; 3-Oxotetradecanoyl-CoA; (S)-3-Hydroxydodecanoyl-CoA; 3-Oxododecanoyl-CoA; (S)-Hydroxydecanoyl-CoA; 3-Oxodecanoyl-CoA; (S)-3-Hydroxyoctanoyl-CoA; 3-Oxooctanoyl-CoA; (S)-Hydroxyhexanoyl-CoA; 3-Oxohexanoyl-CoA; Hexanoyl-CoA; trans-Hex-2-enoyl-CoA; trans-Hexadec-2-enoyl-CoA; trans-Tetradec-2-enoyl-CoA; Decanoyl-CoA; trans-Dec-2-enoyl-CoA; trans-Oct-2-enoyl-CoA; trans,cis-Lauro-2,6-dienoyl-CoA; cis,cis-3,6-Dodecadienoyl-CoA; Long-chain acyl-[acyl-carrier protein]

[Modules complete in this genome]
beta-Oxidation, acyl-CoA synthesis (M00086)
beta-Oxidation (M00087)

[Related pathways]
Citrate cycle (TCA cycle); Fatty acid biosynthesis; Glycerolipid metabolism; Glyoxylate and dicarboxylate metabolism; Butanoate metabolism
